EMBL GEMs Hirschia maritima DSM 19733: Central Metabolism
Organism: Hirschia maritima DSM 19733
4 reactions and 7 genes.
The model file names no subsystems; reactions are grouped by the subsystem or pathway that their identifiers have in BiGG, VMH, KEGG or MetaCyc, so a group may be only a fragment of its pathway.

reaction | equation | compartment | EC | gene rule | PMID
Glycerol-3-phosphate dehydrogenase (FAD) | FAD + Glycerol 3-phosphate -> Dihydroxyacetone phosphate + FADH2 | cytosol | 1.1.99.5 | WP_018995564.1 | -
Inositol 2-dehydrogenase | Myo-Inositol + NAD+ -> H+ + NADH + 2-Inosose | cytosol | 1.1.1.18 | WP_081621135.1 | -
3-oxoacid CoA-transferase (Succinyl-CoA: acetoacetate) | Acetoacetate + Succinyl-CoA -> Acetoacetyl-CoA + Succinate | cytosol | 2.8.3.5 | WP_018996780.1 or WP_026296658.1 or WP_026296659.1 or (WP_026296658.1 and WP_026296659.1) | -
Pyruvate,phosphate dikinase. | ATP + Phosphate + Pyruvate -> AMP + H+ + Phosphoenolpyruvate + Diphosphate | cytosol | 2.7.9.1 | WP_018997040.1 or WP_018998501.1 | -

Genes: WP_018995564.1, WP_081621135.1, WP_018996780.1, WP_026296658.1, WP_026296659.1, WP_018997040.1, WP_018998501.1